Triacylglycerol degradation in Amphilophus citrinellus

Class: Glycerolipid metabolism. Proteins placed by automatic annotation (unreviewed entries).

Member: triacylglycerol lipase (EC 3.1.1.3); hormone-sensitive lipase (EC 3.1.1.79). Genes: ENSACIG00000011198.1 (A0A3Q0RXH8)
  a triacylglycerol + H2O = a diacylglycerol + a fatty acid + H(+) [RHEA:12044]
  1-(9Z-octadecenoyl)-glycerol + H2O = glycerol + (9Z)-octadecenoate + H(+) [RHEA:38487]
  1,2,3-tri-(9Z-octadecenoyl)-glycerol + H2O = di-(9Z)-octadecenoylglycerol + (9Z)-octadecenoate + H(+) [RHEA:38575]
  1,2-di-(9Z-octadecenoyl)-glycerol + (9Z)-octadecenoate + H(+) = 1,2,3-tri-(9Z-octadecenoyl)-glycerol + H2O [RHEA:38379]
  2-(9Z-octadecenoyl)-glycerol + H2O = glycerol + (9Z)-octadecenoate + H(+) [RHEA:38491]
  2-(5Z,8Z,11Z,14Z-eicosatetraenoyl)-glycerol + H2O = glycerol + (5Z,8Z,11Z,14Z)-eicosatetraenoate + H(+) [RHEA:26132]
  a monoacylglycerol + H2O = glycerol + a fatty acid + H(+) [RHEA:15245]
  all-trans-retinyl hexadecanoate + H2O = all-trans-retinol + hexadecanoate + H(+) [RHEA:13933]
  1,2-di-(9Z-octadecenoyl)-sn-glycerol + H2O = (9Z-octadecenoyl)-glycerol + (9Z)-octadecenoate + H(+) [RHEA:39935]
  cholesteryl (9Z-octadecenoate) + H2O = cholesterol + (9Z)-octadecenoate + H(+) [RHEA:33875]
  1,2-di-(9Z-octadecenoyl)-glycerol + H2O = (9Z-octadecenoyl)-glycerol + (9Z)-octadecenoate + H(+) [RHEA:38455]
  1-O-hexadecyl-2-acetyl-sn-glycerol + H2O = 1-O-hexadecyl-sn-glycerol + acetate + H(+) [RHEA:38563]
  a diacylglycerol + H2O = a monoacylglycerol + a fatty acid + H(+) [RHEA:32731]
  2,3-di-(9Z)-octadecenoyl-sn-glycerol + H2O = 2-(9Z-octadecenoyl)-glycerol + (9Z)-octadecenoate + H(+) [RHEA:38383]
  1,2-di-(9Z-octadecenoyl)-glycerol + H2O = 2-(9Z-octadecenoyl)-glycerol + (9Z)-octadecenoate + H(+) [RHEA:38659]
  1,3-di-(9Z-octadecenoyl)-glycerol + H2O = 1-(9Z-octadecenoyl)-glycerol + (9Z)-octadecenoate + H(+) [RHEA:39939]
Member: triacylglycerol lipase (EC 3.1.1.3); hormone-sensitive lipase (EC 3.1.1.79). Genes: ENSACIG00000018375.1 (A0A3Q0SKZ6)
  a triacylglycerol + H2O = a diacylglycerol + a fatty acid + H(+) [RHEA:12044]
  1-(9Z-octadecenoyl)-glycerol + H2O = glycerol + (9Z)-octadecenoate + H(+) [RHEA:38487]
  1,2,3-tri-(9Z-octadecenoyl)-glycerol + H2O = di-(9Z)-octadecenoylglycerol + (9Z)-octadecenoate + H(+) [RHEA:38575]
  2-(9Z-octadecenoyl)-glycerol + H2O = glycerol + (9Z)-octadecenoate + H(+) [RHEA:38491]
  1,2-di-(9Z-octadecenoyl)-glycerol + (9Z)-octadecenoate + H(+) = 1,2,3-tri-(9Z-octadecenoyl)-glycerol + H2O [RHEA:38379]
  2-(5Z,8Z,11Z,14Z-eicosatetraenoyl)-glycerol + H2O = glycerol + (5Z,8Z,11Z,14Z)-eicosatetraenoate + H(+) [RHEA:26132]
  1,2-di-(9Z-octadecenoyl)-glycerol + H2O = (9Z-octadecenoyl)-glycerol + (9Z)-octadecenoate + H(+) [RHEA:38455]
  cholesteryl (9Z-octadecenoate) + H2O = cholesterol + (9Z)-octadecenoate + H(+) [RHEA:33875]
  2,3-di-(9Z)-octadecenoyl-sn-glycerol + H2O = 2-(9Z-octadecenoyl)-glycerol + (9Z)-octadecenoate + H(+) [RHEA:38383]
  1,2-di-(9Z-octadecenoyl)-glycerol + H2O = 2-(9Z-octadecenoyl)-glycerol + (9Z)-octadecenoate + H(+) [RHEA:38659]
  a monoacylglycerol + H2O = glycerol + a fatty acid + H(+) [RHEA:15245]
  1-O-hexadecyl-2-acetyl-sn-glycerol + H2O = 1-O-hexadecyl-sn-glycerol + acetate + H(+) [RHEA:38563]
  1,2-di-(9Z-octadecenoyl)-sn-glycerol + H2O = (9Z-octadecenoyl)-glycerol + (9Z)-octadecenoate + H(+) [RHEA:39935]
  1,3-di-(9Z-octadecenoyl)-glycerol + H2O = 1-(9Z-octadecenoyl)-glycerol + (9Z)-octadecenoate + H(+) [RHEA:39939]
  a diacylglycerol + H2O = a monoacylglycerol + a fatty acid + H(+) [RHEA:32731]
  all-trans-retinyl hexadecanoate + H2O = all-trans-retinol + hexadecanoate + H(+) [RHEA:13933]
